Pathway: Novobiocin biosynthesis - Pseudofrankia inefficax
KEGG pathway fri00401
Organism: Pseudofrankia inefficax (Prokaryotes > Bacteria > Actinomycetota > Pseudofrankia)
Projected from a reference pathway through KEGG orthologs, so not all of it need apply to this organism.
Class: Metabolism > Biosynthesis of other secondary metabolites

[Reactions]
- L-Tyrosine <=> 3-(4-Hydroxyphenyl)pyruvate. L-Tyrosine + 2-Oxoglutarate <=> 3-(4-Hydroxyphenyl)pyruvate + L-Glutamate (R00734, EC 2.6.1.1, 2.6.1.9). Catalysed by aspartate aminotransferase: FraEuI1c_6242; histidinol-phosphate aminotransferase: FraEuI1c_4992.
- Prephenate => 3-(4-Hydroxyphenyl)pyruvate. Prephenate + NAD+ <=> 3-(4-Hydroxyphenyl)pyruvate + CO2 + NADH + H+ (R01728, EC 1.3.1.12). Catalysed by prephenate dehydrogenase: FraEuI1c_2931.
